MapMan bin: Carbohydrate metabolism > starch metabolism > degradation > hydrolysis and phosphorolysis > starch-debranching activities > isoamylase-type enzyme
Species: Galdieria sulphuraria
Database: MapMan bin assignment (Mercator4 X4, Ensembl Plants 39)
Identifier: 3.2.2.3.2.1
Parent bin: Carbohydrate metabolism > starch metabolism > degradation > hydrolysis and phosphorolysis > starch-debranching activities

Genes assigned to this bin (2):
- Gasu_05830 (isoamylase)
- Gasu_10920 (isoamylase)
